Glycerol degradation via glycerol kinase pathway in Nonomuraea rhodomycinica

Class: Polyol metabolism. Proteins placed by automatic annotation (unreviewed entries).

Sub-pathway: sn-glycerol 3-phosphate from glycerol
Step 1 of 1: glycerol kinase (EC 2.7.1.30). Genes: glpK (HT134_26205, A0A7Y6ISH4), glpK (HT134_26220, A0A7Y6ISY7)
  glycerol + ATP = sn-glycerol 3-phosphate + ADP + H(+) [RHEA:21644]
